Organism: Paenibacillus taihuensis. Proteins placed by automatic annotation (unreviewed entries).

Member: methylisocitrate lyase (EC 4.1.3.30). Genes: prpB (A8990_1753, A0A3D9PY62)
  (2S,3R)-3-hydroxybutane-1,2,3-tricarboxylate = pyruvate + succinate [RHEA:16809]

Pathway: propanoate degradation (organic acid metabolism) in Paenibacillus taihuensis.
